A KEGG organism pathway
Organism: Natronomonas salina (Prokaryotes > Archaea > Methanobacteriota > Natronomonas)
The steps and any description are KEGG's general ones. This genome's genes are matched to them by orthology.

[Reaction sequence 1]
Step 1: Chorismate => Anthranilate. Chorismate + Ammonia <=> Anthranilate + Pyruvate + H2O (R00985, EC 4.1.3.27). Catalysed by anthranilate synthase component I: pabB (HWV07_06300), trpE (HWV07_15755); anthranilate synthase component II: HWV07_06305, HWV07_15750. Alternatively: Chorismate + L-Glutamine <=> Anthranilate + Pyruvate + L-Glutamate (R00986, EC 4.1.3.27). Catalysed by anthranilate synthase component I: pabB, trpE; anthranilate synthase component II: HWV07_06305, HWV07_15750.
Step 2: Anthranilate <=> N-(5-Phospho-D-ribosyl)anthranilate. N-(5-Phospho-D-ribosyl)anthranilate + Diphosphate <=> Anthranilate + 5-Phospho-alpha-D-ribose 1-diphosphate (R01073, EC 2.4.2.18). Catalysed by anthranilate phosphoribosyltransferase: HWV07_18075, trpD (HWV07_15765).
Step 3: N-(5-Phospho-D-ribosyl)anthranilate <=> 1-(2-Carboxyphenylamino)-1-deoxy-D-ribulose 5-phosphate (R03509, EC 5.3.1.24). Catalysed by phosphoribosylanthranilate isomerase: HWV07_15760.
Step 4: 1-(2-Carboxyphenylamino)-1-deoxy-D-ribulose 5-phosphate <=> Indoleglycerol phosphate. 1-(2-Carboxyphenylamino)-1-deoxy-D-ribulose 5-phosphate <=> Indoleglycerol phosphate + CO2 + H2O (R03508, EC 4.1.1.48). Catalysed by indole-3-glycerol phosphate synthase: HWV07_13675.
Step 5: Indoleglycerol phosphate <=> L-Tryptophan. L-Serine + Indoleglycerol phosphate <=> L-Tryptophan + D-Glyceraldehyde 3-phosphate + H2O (R02722, EC 4.2.1.20). Catalysed by tryptophan synthase alpha chain: HWV07_13665; tryptophan synthase beta chain: trpB (HWV07_00470), trpB (HWV07_13670).

[Reaction sequence 2 (genes listed for only part of it)]
Step 1: Phosphoenolpyruvate + D-Erythrose 4-phosphate => 2-Dehydro-3-deoxy-D-arabino-heptonate 7-phosphate. Reaction R01826. No gene is listed for this step.
Step 2: 2-Dehydro-3-deoxy-D-arabino-heptonate 7-phosphate => 3-Dehydroquinate. Reaction R03083. No gene is listed for this step.
Step 3: 3-Dehydroquinate <=> 3-Dehydroshikimate. 3-Dehydroquinate <=> 3-Dehydroshikimate + H2O (R03084, EC 4.2.1.10). Catalysed by 3-dehydroquinate dehydratase I: HWV07_13580.
Step 4: 3-Dehydroshikimate <=> Shikimate. Shikimate + NADP+ <=> 3-Dehydroshikimate + NADPH + H+ (R02413, EC 1.1.1.25). Catalysed by shikimate dehydrogenase: HWV07_06290.
Step 5: Shikimate => Shikimate 3-phosphate. ATP + Shikimate <=> ADP + Shikimate 3-phosphate (R02412, EC 2.7.1.71). Catalysed by shikimate kinase: HWV07_00165.
Step 6: Shikimate 3-phosphate <=> 5-O-(1-Carboxyvinyl)-3-phosphoshikimate. Phosphoenolpyruvate + Shikimate 3-phosphate <=> Orthophosphate + 5-O-(1-Carboxyvinyl)-3-phosphoshikimate (R03460, EC 2.5.1.19). Catalysed by 3-phosphoshikimate 1-carboxyvinyltransferase: aroA (HWV07_00255).
Step 7: 5-O-(1-Carboxyvinyl)-3-phosphoshikimate => Chorismate. 5-O-(1-Carboxyvinyl)-3-phosphoshikimate <=> Chorismate + Orthophosphate (R01714, EC 4.2.3.5). Catalysed by chorismate synthase: aroC (HWV07_00265).

[Reaction sequence 3]
Step 1: Chorismate <=> Prephenate (R01715, EC 5.4.99.5). Catalysed by chorismate mutase: HWV07_00160.
Step 2: Prephenate => Phenylpyruvate. Prephenate <=> Phenylpyruvate + H2O + CO2 (R01373, EC 4.2.1.51). Catalysed by prephenate dehydratase: pheA (HWV07_12980).
Step 3: Phenylpyruvate <=> L-Phenylalanine. L-Phenylalanine + 2-Oxoglutarate <=> Phenylpyruvate + L-Glutamate (R00694, EC 2.6.1.1, 2.6.1.9). Catalysed by aspartate aminotransferase: HWV07_05100, HWV07_06240, HWV07_14090; histidinol-phosphate aminotransferase: HWV07_00770.

[Reaction sequence 4]
Step 1: Chorismate <=> Prephenate. Reaction R01715 (HWV07_00160), as in step 1 of reaction sequence 3.
Step 2: Prephenate <=> 3-(4-Hydroxyphenyl)pyruvate. Prephenate + NAD+ <=> 3-(4-Hydroxyphenyl)pyruvate + CO2 + NADH + H+ (R01728, EC 1.3.1.12). Catalysed by prephenate dehydrogenase: HWV07_00130.
Step 3: 3-(4-Hydroxyphenyl)pyruvate <=> L-Tyrosine. L-Tyrosine + 2-Oxoglutarate <=> 3-(4-Hydroxyphenyl)pyruvate + L-Glutamate (R00734, EC 2.6.1.1, 2.6.1.9). Catalysed by aspartate aminotransferase: HWV07_05100, HWV07_06240, HWV07_14090; histidinol-phosphate aminotransferase: HWV07_00770.

[Further reactions]
- L-Arogenate => L-Phenylalanine. L-Arogenate <=> L-Phenylalanine + H2O + CO2 (R00691, EC 4.2.1.51). Catalysed by prephenate dehydratase: pheA.
- Indoleglycerol phosphate <=> Indole. Indoleglycerol phosphate <=> Indole + D-Glyceraldehyde 3-phosphate (R02340, EC 4.2.1.20). Catalysed by tryptophan synthase alpha chain: HWV07_13665; tryptophan synthase beta chain: trpB.
- Indole => L-Tryptophan. L-Serine + Indole <=> L-Tryptophan + H2O (R00674, EC 4.2.1.20). Catalysed by tryptophan synthase alpha chain: HWV07_13665; tryptophan synthase beta chain: trpB.
- 6-Deoxy-5-ketofructose 1-phosphate + L-Aspartate 4-semialdehyde => 2-Amino-3,7-dideoxy-D-threo-hept-6-ulosonic acid. L-Aspartate 4-semialdehyde + 6-Deoxy-5-ketofructose 1-phosphate <=> 2-Amino-3,7-dideoxy-D-threo-hept-6-ulosonic acid + Hydroxypyruvaldehyde phosphate (R08568, EC 2.2.1.10). Catalysed by fructose-bisphosphate aldolase / 2-amino-3,7-dideoxy-D-threo-hept-6-ulosonate synthase: HWV07_13660.
- 2-Amino-3,7-dideoxy-D-threo-hept-6-ulosonic acid => 3-Dehydroquinate. 2-Amino-3,7-dideoxy-D-threo-hept-6-ulosonic acid + H2O + NAD+ <=> 3-Dehydroquinate + Ammonia + NADH + H+ (R08569, EC 1.4.1.24). Catalysed by 3-dehydroquinate synthase II: HWV07_13605.

Name of this pathway: Phenylalanine, tyrosine and tryptophan biosynthesis - Natronomonas salina
KEGG pathway nsal00400
Class: Metabolism > Amino acid metabolism

[Modules complete in this genome]
- Tryptophan biosynthesis, chorismate => tryptophan (M00023)
